LPS lipid A biosynthesis in Chitinilyticum piscinae

Class: Bacterial outer membrane biogenesis. Proteins placed by automatic annotation (unreviewed entries).

Member: glucosamine-1-phosphate N-acetyltransferase (EC 2.3.1.157); UDP-N-acetylglucosamine diphosphorylase (EC 2.7.7.23). Genes: glmU (INR99_03045, A0A8J7FPP9)
  alpha-D-glucosamine 1-phosphate + acetyl-CoA = N-acetyl-alpha-D-glucosamine 1-phosphate + CoA + H(+) [RHEA:13725]
  N-acetyl-alpha-D-glucosamine 1-phosphate + UTP + H(+) = UDP-N-acetyl-alpha-D-glucosamine + diphosphate [RHEA:13509]
Member: UDP-3-O-(3-hydroxymyristoyl)glucosamine N-acyltransferase (EC 2.3.1.191). Genes: lpxD (INR99_08550, A0A8J7KED7)
  a UDP-3-O-[(3R)-3-hydroxyacyl]-alpha-D-glucosamine + a (3R)-hydroxyacyl-[ACP] = a UDP-2-N,3-O-bis[(3R)-3-hydroxyacyl]-alpha-D-glucosamine + holo-[ACP] + H(+) [RHEA:53836]
Member: lipid-A-disaccharide synthase (EC 2.4.1.182). Genes: lpxB (INR99_08565, A0A8J7FKI3)
  a lipid X + a UDP-2-N,3-O-bis[(3R)-3-hydroxyacyl]-alpha-D-glucosamine = a lipid A disaccharide + UDP + H(+) [RHEA:67828]
